Pathway: D-Amino acid metabolism - Corynebacterium atrinae
KEGG pathway catr00470
Organism: Corynebacterium atrinae (Prokaryotes > Bacteria > Actinomycetota > Corynebacterium)
The steps and any description are KEGG's general ones. This genome's genes are matched to them by orthology.
Class: Metabolism > Metabolism of other amino acids

[Reactions]
  L-Alanine <=> D-Alanine (R00401, EC 5.1.1.1). Catalysed by alanine racemase: alr (CATRI_02325).
  D-Alanine => D-Alanyl-D-alanine. ATP + 2 D-Alanine <=> ADP + Orthophosphate + D-Alanyl-D-alanine (R01150, EC 6.3.2.4). Catalysed by D-alanine-D-alanine ligase: ddl (CATRI_05740).
  D-Glutamine => D-Glutamate. D-Glutamine + H2O <=> D-Glutamate + Ammonia (R01579, EC 3.5.1.2). Catalysed by phosphoribosylformylglycinamidine synthase subunit PurQ / glutaminase: purQ (CATRI_11155).
  D-Glutamate => UDP-N-acetylmuramoyl-L-alanyl-D-glutamate. ATP + UDP-N-acetylmuramoyl-L-alanine + D-Glutamate <=> ADP + Orthophosphate + UDP-N-acetylmuramoyl-L-alanyl-D-glutamate (R02783, EC 6.3.2.9). Catalysed by UDP-N-acetylmuramoylalanine--D-glutamate ligase: murD (CATRI_08705).
  L-Glutamate <=> D-Glutamate (R00260, EC 5.1.1.3). Catalysed by glutamate racemase: murI (CATRI_10665).
  LL-2,6-Diaminoheptanedioate <=> meso-2,6-Diaminoheptanedioate (R02735, EC 5.1.1.7). Catalysed by diaminopimelate epimerase: dapF (CATRI_07715).
  meso-2,6-Diaminoheptanedioate => L-Lysine. meso-2,6-Diaminoheptanedioate <=> L-Lysine + CO2 (R00451, EC 4.1.1.20). Catalysed by diaminopimelate decarboxylase: lysA (CATRI_05095).
